Adenosylcobalamin biosynthesis in Tsukamurella spumae

Class: Cofactor biosynthesis. Proteins placed by automatic annotation (unreviewed entries).

Sub-pathway: cob(II)yrinate a,c-diamide from precorrin-2 (aerobic route)
Step 9 of 10: hydrogenobyrinic acid a,c-diamide synthase (glutamine-hydrolyzing) (EC 6.3.5.9). Genes: cobB (HF999_10555, A0A846X007)
  hydrogenobyrinate + 2 L-glutamine + 2 ATP + 2 H2O = hydrogenobyrinate a,c-diamide + 2 L-glutamate + 2 ADP + 2 phosphate + 2 H(+) [RHEA:12544]

Sub-pathway: adenosylcobalamin from cob(II)yrinate a,c-diamide
Step 2 of 7: corrinoid adenosyltransferase (EC 2.5.1.17). Genes: HF999_09815 (A0A846X266)
  2 cob(II)alamin + reduced [electron-transfer flavoprotein] + 2 ATP = 2 adenosylcob(III)alamin + 2 triphosphate + oxidized [electron-transfer flavoprotein] + 3 H(+) [RHEA:28671]
  2 cob(II)yrinate a,c diamide + reduced [electron-transfer flavoprotein] + 2 ATP = 2 adenosylcob(III)yrinate a,c-diamide + 2 triphosphate + oxidized [electron-transfer flavoprotein] + 3 H(+) [RHEA:11528]
Step 7 of 7: adenosylcobinamide-GDP ribazoletransferase (EC 2.7.8.26). Genes: cobS (HF999_12705, A0A846X4I4)
  alpha-ribazole 5'-phosphate + adenosylcob(III)inamide-GDP = adenosylcob(III)alamin 5'-phosphate + GMP + H(+) [RHEA:23560]
  alpha-ribazole + adenosylcob(III)inamide-GDP = adenosylcob(III)alamin + GMP + H(+) [RHEA:16049]

Not placed at a step:
Member: nicotinate-nucleotide--dimethylbenzimidazole phosphoribosyltransferase (EC 2.4.2.21). Genes: cobT (HF999_12700, A0A846X166)
  5,6-dimethylbenzimidazole + nicotinate beta-D-ribonucleotide = alpha-ribazole 5'-phosphate + nicotinate + H(+) [RHEA:11196]
Other members. Genes: cbiE (HF999_01415, A0A846WV86), cobM (HF999_01420, A0A846WVA0), HF999_01425 (A0A846WY65), cobQ (HF999_10595, A0A846X2M6), HF999_19485 (A0A846X642), cobD (HF999_18505, A0A846X7A8), HF999_19490 (A0A846X8L9)
